Organism: Photobacterium profundum SS9. Proteins placed by automatic annotation (unreviewed entries).

Member: D-alanine--D-alanine ligase (EC 6.3.2.4). Genes: ddl (PBPRB0927, Q6LIT1), ddl (PBPRA1964, Q6LQQ8)
  2 D-alanine + ATP = D-alanyl-D-alanine + ADP + phosphate + H(+) [RHEA:11224]
Member: glutamate racemase (EC 5.1.1.3). Genes: MURI (PBPRA3462, Q6LLU5)
  L-glutamate = D-glutamate [RHEA:12813]
Member: UDP-N-acetylmuramoyl-L-alanyl-D-glutamate--2,6-diaminopimelate ligase (EC 6.3.2.13). Genes: S0084 (PBPRA3220, Q6LMF1)
  UDP-N-acetyl-alpha-D-muramoyl-L-alanyl-D-glutamate + meso-2,6-diaminopimelate + ATP = UDP-N-acetyl-alpha-D-muramoyl-L-alanyl-gamma-D-glutamyl-meso-2,6-diaminopimelate + ADP + phosphate + H(+) [RHEA:23676]
Member: peptidoglycan glycosyltransferase (EC 2.4.99.28). Genes: MRCB (PBPRB0616, Q6LJP1), MRCB (PBPRA3167, Q6LMK4), PLU1296 (PBPRA2891, Q6LN92), PLU4006 (PBPRA2877, Q6LNA6), S4348 (PBPRA0274, Q6LVG2)
  [GlcNAc-(1->4)-Mur2Ac(oyl-L-Ala-gamma-D-Glu-L-Lys-D-Ala-D-Ala)](n)-di-trans,octa-cis-undecaprenyl diphosphate + beta-D-GlcNAc-(1->4)-Mur2Ac(oyl-L-Ala-gamma-D-Glu-L-Lys-D-Ala-D-Ala)-di-trans,octa-cis-undecaprenyl diphosphate = [GlcNAc-(1->4)-Mur2Ac(oyl-L-Ala-gamma-D-Glu-L-Lys-D-Ala-D-Ala)](n+1)-di-trans,octa-cis-undecaprenyl diphosphate + di-trans,octa-cis-undecaprenyl diphosphate + H(+) [RHEA:23708]
Member: UDP-N-acetylmuramoyl-tripeptide--D-alanyl-D-alanine ligase (EC 6.3.2.10). Genes: STY0144 (PBPRA3219, Q6LMF2)
  D-alanyl-D-alanine + UDP-N-acetyl-alpha-D-muramoyl-L-alanyl-gamma-D-glutamyl-meso-2,6-diaminopimelate + ATP = UDP-N-acetyl-alpha-D-muramoyl-L-alanyl-gamma-D-glutamyl-meso-2,6-diaminopimeloyl-D-alanyl-D-alanine + ADP + phosphate + H(+) [RHEA:28374]
Other members. Genes: ECS0919 (PBPRB0791, Q6LJ67), Z1752 (PBPRB0743, Q6LJB5), CBU1157 (PBPRB0511, Q6LJZ6), PLU1297 (PBPRB0070, Q6LLA3), PLU3660 (PBPRA3221, Q6LMF0), YPO1320 (PBPRA2893, Q6LN90), STY0691 (PBPRA2890, Q6LN93), VP1916 (PBPRA2351, Q6LPP0), PBPRA2004 (Q6LQL9), Y1175 (PBPRA1842, Q6LR30)

Pathway: peptidoglycan biosynthesis (cell wall biogenesis) in Photobacterium profundum SS9.
